Pathway: Streptomycin biosynthesis - Thermoplasmatales archaeon BRNA1
KEGG pathway tar00521
Organism: Thermoplasmatales archaeon BRNA1 (Prokaryotes > Archaea > Thermoplasmatota > unclassified Thermoplasmatales)
Projected from a reference pathway through KEGG orthologs, so not all of it need apply to this organism.
Only part of this genome's gene assignments is listed here.
Class: Metabolism > Biosynthesis of other secondary metabolites

Streptomycin is an aminocyclitol-aminoglycoside antibiotic produced by Streptomyces griseus. Streptomycin consists of aminocyclitol (streptidine), 6-deoxyhexose (streptose), and N-methyl-L-glucosamine moieties, which are formed by independent biosynthetic pathways. All of the moieties are derived from D-glucose. The streptidine moiety is synthesized via myo-inositol, which is then oxidized at C-1 and transaminated to give scyllo-inosamine. After phosphorylation, the compound is transamidinated by arginine. The same procedure is repeated at the C-3 position. The streptose moiety is made from D-glucose via a dTDP-glucose pathway. The exact biosynthetic route for the N-methyl-L-glucosamine moiety is unknown, though the biosynthetic gene cluster have been proposed.

## Reactions
- D-Glucose 1-phosphate => dTDP-glucose. dTTP + D-Glucose 1-phosphate <=> Diphosphate + dTDP-glucose (R02328, EC 2.7.7.24). Catalysed by glucose-1-phosphate thymidylyltransferase: TALC_00584.
